Organism: Neiella marina. Proteins placed by automatic annotation (unreviewed entries).

Sub-pathway: 7,8-diaminononanoate from 8-amino-7-oxononanoate (SAM route)
Step 1 of 1: adenosylmethionine--8-amino-7-oxononanoate transaminase (EC 2.6.1.62). Genes: bioA (GCM10011369_19700, A0A8J2XPL2)
  (8S)-8-amino-7-oxononanoate + S-adenosyl-L-methionine = S-adenosyl-4-methylsulfanyl-2-oxobutanoate + (7R,8S)-7,8-diammoniononanoate [RHEA:16861]

Sub-pathway: biotin from 7,8-diaminononanoate
Step 1 of 2: dethiobiotin synthase (EC 6.3.3.3). Genes: bioD (GCM10011369_19660, A0A8J2XP74)
  (7R,8S)-7,8-diammoniononanoate + CO2 + ATP = (4R,5S)-dethiobiotin + ADP + phosphate + 3 H(+) [RHEA:15805]
Step 2 of 2: biotin synthase (EC 2.8.1.6). Genes: bioB (GCM10011369_19690, A0A8J2XP70)
  (4R,5S)-dethiobiotin + (sulfur carrier)-SH + 2 reduced [2Fe-2S]-[ferredoxin] + 2 S-adenosyl-L-methionine = (sulfur carrier)-H + biotin + 2 5'-deoxyadenosine + 2 L-methionine + 2 oxidized [2Fe-2S]-[ferredoxin] [RHEA:22060]

Not placed at a step:
Member: malonyl-[acyl-carrier protein] O-methyltransferase (EC 2.1.1.197). Genes: bioC (GCM10011369_19670, A0A8J2U524)
  malonyl-[ACP] + S-adenosyl-L-methionine = malonyl-[ACP] methyl ester + S-adenosyl-L-homocysteine [RHEA:17105]
Member: pimeloyl-[acyl-carrier protein] methyl ester esterase (EC 3.1.1.85). Genes: bioH (GCM10011369_33420, A0A8J2UA49)
  6-carboxyhexanoyl-[ACP] methyl ester + H2O = 6-carboxyhexanoyl-[ACP] + methanol + H(+) [RHEA:42700]

Pathway: biotin biosynthesis (cofactor biosynthesis) in Neiella marina.
